Dimethylallyl diphosphate biosynthesis in Microstroma glucosiphilum

Class: Isoprenoid biosynthesis. Proteins placed by automatic annotation (unreviewed entries).

Sub-pathway: dimethylallyl diphosphate from isopentenyl diphosphate
Step 1 of 1: isopentenyl-diphosphate Delta-isomerase (EC 5.3.3.2). Genes: BCV69DRAFT_244600 (A0A316UF21)
  isopentenyl diphosphate = dimethylallyl diphosphate [RHEA:23284]
